EMBL GEMs Prochlorothrix hollandica PCC 9006 CALU 1027: Folate Metabolism
Organism: Prochlorothrix hollandica PCC 9006 CALU 1027
9 reactions and 9 genes.
The model file names no subsystems; reactions are grouped by the subsystem or pathway that their identifiers have in BiGG, VMH, KEGG or MetaCyc, so a group may be only a fragment of its pathway.

reaction | equation | compartment | EC | gene rule | PMID
GCALDD: Glycolaldehyde dehydrogenase | Glycolaldehyde + H2O + Nicotinamide adenine dinucleotide -> Glycolate + 2 H+ + Nicotinamide adenine dinucleotide - reduced | cytosol | 1.2.1.21 | WP_017711233.1 | -
GLYCL: Glycine Cleavage System | Glycine + Nicotinamide adenine dinucleotide + 5,6,7,8-Tetrahydrofolate -> CO2 + 5,10-Methylenetetrahydrofolate + Nicotinamide adenine dinucleotide - reduced + Ammonium | cytosol | 2.1.2.10 | WP_016925162.1 and WP_017711480.1 and WP_017712703.1 and WP_026099288.1 | -
MTHFD: Methylenetetrahydrofolate dehydrogenase (NADP) | 5,10-Methylenetetrahydrofolate + Nicotinamide adenine dinucleotide phosphate <-> 5,10-Methenyltetrahydrofolate + Nicotinamide adenine dinucleotide phosphate - reduced | cytosol | 1.5.1.5 | WP_026099358.1 | -
MTHFC: Methenyltetrahydrofolate cyclohydrolase | H2O + 5,10-Methenyltetrahydrofolate <-> 10-Formyltetrahydrofolate + H+ | cytosol | 3.5.4.9 | WP_026099358.1 | -
THFAT: Tetrahydrofolate aminomethyltransferase | H2O + 5,10-Methenyltetrahydrofolate -> 5-Formyltetrahydrofolate + H+ | cytosol | 2.1.2.10 | - | -
FOMETRi: Aminomethyltransferase | 5-Formyltetrahydrofolate + H+ -> H2O + 5,10-Methenyltetrahydrofolate | cytosol | 2.1.2.10 | WP_017710956.1 or WP_017711480.1 | -
MTHFR3: 5 10 methylenetetrahydrofolatereductase  NADPH | 2 H+ + 5,10-Methylenetetrahydrofolate + Nicotinamide adenine dinucleotide phosphate - reduced -> 5-Methyltetrahydrofolate + Nicotinamide adenine dinucleotide phosphate | cytosol | 1.5.1.20 | WP_017712833.1 | -
HPPK: 2-amino-4-hydroxy-6-hydroxymethyldihydropteridine diphosphokinase | ATP + 2 Amino 4 hydroxy 6 hydroxymethyl 7 8 dihydropteridine -> AMP + H+ + 2 Amino 4 hydroxy 6 hydroxymethyl 7 8 dihydropteridine diphosphate | cytosol | - | WP_081599342.1 | -
FOLD3: Dihydropteroate synthase | 4-Aminobenzoate + 2 Amino 4 hydroxy 6 hydroxymethyl 7 8 dihydropteridine diphosphate -> Dihydropteroate + Diphosphate | cytosol | 2.5.1.15 | WP_081599342.1 | -

Genes: WP_081599342.1, WP_017710956.1, WP_017711480.1, WP_017711233.1, WP_016925162.1, WP_017712703.1, WP_026099288.1, WP_026099358.1, WP_017712833.1